One subsystem of 9823 (GEMsforTrophicLevels), a genome-scale metabolic model of Sus scrofa: 32 reactions and 14 genes.

1. HMR_2305, EC 2.3.1.199
   H+ + malonyl-CoA + oleoyl-CoA -> 3-oxo-11-cis-eicosenoyl-CoA + CO2 + CoA  (cytosol)
   Genes: ELOVL2 or ELOVL3 or ELOVL5 or ELOVL4 or ELOVL1 or ELOVL6
   Evidence: PMID 10970790

2. HMR_2307, EC 1.1.1.330
   3-oxo-11-cis-eicosenoyl-CoA + H+ + NADPH -> 3(S)-hydroxy-11-cis-eicosenoyl-CoA + NADP+  (cytosol)
   Genes: HSD17B12
   Evidence: PMID 10970790

3. HMR_2309, EC 4.2.1.134
   3(S)-hydroxy-11-cis-eicosenoyl-CoA -> H2O + trans,cis-2,11-eicosadienoyl-CoA  (cytosol)
   Genes: HACD3 or HACD4 or HIGD2A or HACD2 or HACD1
   Evidence: PMID 10970790

4. HMR_2311, EC 1.3.1.93
   H+ + NADPH + trans,cis-2,11-eicosadienoyl-CoA -> (11Z)-eicosenoyl-CoA + NADP+  (cytosol)
   Genes: TECRL or TECR
   Evidence: PMID 10970790

5. HMR_2315, EC 2.3.1.199
   (11Z)-eicosenoyl-CoA + H+ + malonyl-CoA -> 3-oxo-13cis-docosenoyl-CoA + CO2 + CoA  (cytosol)
   Genes: ELOVL2 or ELOVL3 or ELOVL5 or ELOVL4 or ELOVL1 or ELOVL6
   Evidence: PMID 10970790

6. HMR_2317, EC 1.1.1.330
   3-oxo-13cis-docosenoyl-CoA + H+ + NADPH -> 3(S)-hydroxy-13-cis-docosenoyl-CoA + NADP+  (cytosol)
   Genes: HSD17B12
   Evidence: PMID 10970790

7. HMR_2319, EC 4.2.1.134
   3(S)-hydroxy-13-cis-docosenoyl-CoA -> H2O + trans,cis-2,13-docosadienoyl-CoA  (cytosol)
   Genes: HACD3 or HACD4 or HIGD2A or HACD2 or HACD1
   Evidence: PMID 10970790

8. HMR_2321, EC 1.3.1.93
   H+ + NADPH + trans,cis-2,13-docosadienoyl-CoA -> (13Z)-docosenoyl-CoA + NADP+  (cytosol)
   Genes: TECRL or TECR
   Evidence: PMID 10970790

9. HMR_2324, EC 2.3.1.199
   (13Z)-docosenoyl-CoA + H+ + malonyl-CoA -> 3-oxo-cis-15-tetracosaenoyl-CoA + CO2 + CoA  (cytosol)
   Genes: ELOVL2 or ELOVL3 or ELOVL5 or ELOVL4 or ELOVL1 or ELOVL6
   Evidence: PMID 10970790

10. HMR_2326, EC 1.1.1.330
   3-oxo-cis-15-tetracosaenoyl-CoA + H+ + NADPH -> 3(S)-hydroxy-cis-15-tetracosaenoyl-CoA + NADP+  (cytosol)
   Genes: HSD17B12
   Evidence: PMID 10970790

11. HMR_2328, EC 4.2.1.134
   3(S)-hydroxy-cis-15-tetracosaenoyl-CoA -> H2O + trans,cis-2,15-tetracosadienoyl-CoA  (cytosol)
   Genes: HACD3 or HACD4 or HIGD2A or HACD2 or HACD1
   Evidence: PMID 10970790

12. HMR_2330, EC 1.3.1.93
   H+ + NADPH + trans,cis-2,15-tetracosadienoyl-CoA -> (15Z)-tetracosenoyl-CoA + NADP+  (cytosol)
   Genes: TECRL or TECR
   Evidence: PMID 10970790

13. Very-Long-Chain 3-Oxoacyl Coenzyme A Synthase, EC 2.3.1.199
   (15Z)-tetracosenoyl-CoA + H+ + malonyl-CoA -> 3-oxo-hexacosenoyl-CoA + CO2 + CoA  (cytosol)
   Genes: ELOVL2 or ELOVL3 or ELOVL5 or ELOVL4 or ELOVL1 or ELOVL6
   Evidence: PMID 10970790

14. Very-Long-Chain 3-Oxoacyl Coenzyme A Reductase, EC 1.1.1.330
   3-oxo-hexacosenoyl-CoA + H+ + NADPH -> 3(S)-hydroxy-hexacosenoyl-CoA + NADP+  (cytosol)
   Genes: HSD17B12
   Evidence: PMID 10970790

15. Very-Long-Chain (3R)-3-Hydroxyacyl Coenzyme A Dehydratase, EC 4.2.1.134
   3(S)-hydroxy-hexacosenoyl-CoA -> H2O + trans,cis-2,17-hexacosadienoyl-CoA  (cytosol)
   Genes: HACD3 or HACD4 or HIGD2A or HACD2 or HACD1
   Evidence: PMID 10970790

16. Very-Long-Chain Enoyl Coenzyme A Reductase, EC 1.3.1.93
   H+ + NADPH + trans,cis-2,17-hexacosadienoyl-CoA -> hexacosenoyl-CoA + NADP+  (cytosol)
   Genes: TECRL or TECR
   Evidence: PMID 10970790

17. Very-Long-Chain 3-Oxoacyl Coenzyme A Synthase, EC 2.3.1.199
   cis-vaccenoyl-CoA + H+ + malonyl-CoA -> 3-oxo-13-cis-eicosenoyl-CoA + CO2 + CoA  (cytosol)
   Genes: ELOVL2 or ELOVL3 or ELOVL5 or ELOVL4 or ELOVL1 or ELOVL6
   Evidence: PMID 10970790

18. Very-Long-Chain 3-Oxoacyl Coenzyme A Reductase, EC 1.1.1.330
   3-oxo-13-cis-eicosenoyl-CoA + H+ + NADPH -> 3(S)-hydroxy-13-cis-eicosenoyl-CoA + NADP+  (cytosol)
   Genes: HSD17B12
   Evidence: PMID 10970790

19. Very-Long-Chain (3R)-3-Hydroxyacyl Coenzyme A Dehydratase, EC 4.2.1.134
   3(S)-hydroxy-13-cis-eicosenoyl-CoA -> H2O + trans,cis-2,13-eicosadienoyl-CoA  (cytosol)
   Genes: HACD3 or HACD4 or HIGD2A or HACD2 or HACD1
   Evidence: PMID 10970790

20. Very-Long-Chain Enoyl Coenzyme A Reductase, EC 1.3.1.93
   H+ + NADPH + trans,cis-2,13-eicosadienoyl-CoA -> (13Z)-eicosenoyl-CoA + NADP+  (cytosol)
   Genes: TECRL or TECR
   Evidence: PMID 10970790

21. Very-Long-Chain 3-Oxoacyl Coenzyme A Synthase, EC 2.3.1.199
   (7Z)-octadecenoyl-CoA + H+ + malonyl-CoA -> 3-oxo-9-cis-eicosenoyl-CoA + CO2 + CoA  (cytosol)
   Genes: ELOVL2 or ELOVL3 or ELOVL5 or ELOVL4 or ELOVL1 or ELOVL6
   Evidence: PMID 10970790

22. Very-Long-Chain 3-Oxoacyl Coenzyme A Reductase, EC 1.1.1.330
   3-oxo-9-cis-eicosenoyl-CoA + H+ + NADPH -> 3(S)-hydroxy-9-cis-eicosenoyl-CoA + NADP+  (cytosol)
   Genes: HSD17B12
   Evidence: PMID 10970790

23. Very-Long-Chain (3R)-3-Hydroxyacyl Coenzyme A Dehydratase, EC 4.2.1.134
   3(S)-hydroxy-9-cis-eicosenoyl-CoA -> H2O + trans,cis-2,9-eicosadienoyl-CoA  (cytosol)
   Genes: HACD3 or HACD4 or HIGD2A or HACD2 or HACD1
   Evidence: PMID 10970790

24. Very-Long-Chain Enoyl Coenzyme A Reductase, EC 1.3.1.93
   H+ + NADPH + trans,cis-2,9-eicosadienoyl-CoA -> 9-eicosenoyl-CoA + NADP+  (cytosol)
   Genes: TECRL or TECR
   Evidence: PMID 10970790

25. Very-Long-Chain 3-Oxoacyl Coenzyme A Synthase, EC 2.3.1.199
   9-eicosenoyl-CoA + H+ + malonyl-CoA -> 3-oxo-11cis-docosenoyl-CoA + CO2 + CoA  (cytosol)
   Genes: ELOVL2 or ELOVL3 or ELOVL5 or ELOVL4 or ELOVL1 or ELOVL6
   Evidence: PMID 10970790

26. Very-Long-Chain 3-Oxoacyl Coenzyme A Reductase, EC 1.1.1.330
   3-oxo-11cis-docosenoyl-CoA + H+ + NADPH -> 3(S)-hydroxy-11-cis-docosenoyl-CoA + NADP+  (cytosol)
   Genes: HSD17B12
   Evidence: PMID 10970790

27. Very-Long-Chain (3R)-3-Hydroxyacyl Coenzyme A Dehydratase, EC 4.2.1.134
   3(S)-hydroxy-11-cis-docosenoyl-CoA -> H2O + trans,cis-2,11-docosadienoyl-CoA  (cytosol)
   Genes: HACD3 or HACD4 or HIGD2A or HACD2 or HACD1
   Evidence: PMID 10970790

28. Very-Long-Chain Enoyl Coenzyme A Reductase, EC 1.3.1.93
   H+ + NADPH + trans,cis-2,11-docosadienoyl-CoA -> (11Z)-docosenoyl-CoA + NADP+  (cytosol)
   Genes: TECRL or TECR
   Evidence: PMID 10970790

29. Very-Long-Chain 3-Oxoacyl Coenzyme A Synthase, EC 2.3.1.199
   (6Z,9Z)-octadecadienoyl-CoA + H+ + malonyl-CoA -> 3-oxo-eicosadienoyl-CoA + CO2 + CoA  (cytosol)
   Genes: ELOVL2 or ELOVL3 or ELOVL5 or ELOVL4 or ELOVL1 or ELOVL6
   Evidence: PMID 10970790

30. Very-Long-Chain 3-Oxoacyl Coenzyme A Reductase, EC 1.1.1.330
   3-oxo-eicosadienoyl-CoA + H+ + NADPH -> 3(S)-hydroxy-3-oxo-eicosadienoyl-CoA + NADP+  (cytosol)
   Genes: HSD17B12
   Evidence: PMID 10970790

31. Very-Long-Chain (3R)-3-Hydroxyacyl Coenzyme A Dehydratase, EC 4.2.1.134
   3(S)-hydroxy-3-oxo-eicosadienoyl-CoA -> H2O + trans,cis-2,8,11-eicosatrienoyl-CoA  (cytosol)
   Genes: HACD3 or HACD4 or HIGD2A or HACD2 or HACD1
   Evidence: PMID 10970790

32. Very-Long-Chain Enoyl Coenzyme A Reductase, EC 1.3.1.93
   H+ + NADPH + trans,cis-2,8,11-eicosatrienoyl-CoA -> (8Z,11Z)-eicosadienoyl-CoA + NADP+  (cytosol)
   Genes: TECRL or TECR
   Evidence: PMID 10970790

Subsystem: Fatty acid biosynthesis (unsaturated)